Organism: Zostera marina. Proteins placed by automatic annotation (unreviewed entries).

Member: phosphoribulokinase (EC 2.7.1.19). Genes: ZOSMA_495G00090 (A0A0K9NZ17), ZOSMA_123G00360 (A0A0K9Q070)
  D-ribulose 5-phosphate + ATP = D-ribulose 1,5-bisphosphate + ADP + H(+) [RHEA:19365]

Pathway: Calvin cycle (carbohydrate biosynthesis) in Zostera marina.
